# Flagellar assembly - Mariprofundus ferrinatatus
KEGG pathway mfn02040
Organism: Mariprofundus ferrinatatus (Prokaryotes > Bacteria > other Pseudomonadota > Mariprofundus)
Derived from the reference map by orthology, which does not show that the pathway is active here.
Class: Cellular Processes > Cell motility

Genes:
Ga0123462_2085: flagellar hook-basal body complex protein FliE [K02408]
Ga0123462_2084: flagellar M-ring protein FliF [K02409]
Ga0123462_2083: flagellar motor switch protein FliG [K02410]
Ga0123462_2082: Flagellar assembly protein FliH [K02411]
Ga0123462_2081: type III secretion system ATPase, FliI/YscN [K02412; EC 7.4.2.8]
Ga0123462_2068: flagellar FliL protein [K02415]
Ga0123462_2069: flagellar motor switch protein FliM [K02416]
Ga0123462_2070: flagellar motor switch protein FliN/FliY [K02417]
Ga0123462_2071: flagellar biosynthetic protein FliO [K02418]
Ga0123462_2072: flagellar biosynthetic protein FliP [K02419]
Ga0123462_2096: flagellar biosynthetic protein FliQ [K02420]
Ga0123462_2097: flagellar biosynthetic protein FliR [K02421]
Ga0123462_2099: flagellar biosynthesis protein FlhA [K02400]
Ga0123462_2110: flagella basal body P-ring formation protein FlgA [K02386]
Ga0123462_2087: flagellar basal-body rod protein FlgB [K02387]
Ga0123462_2086: flagellar basal-body rod protein FlgC [K02388]
Ga0123462_2063: flagellar basal-body rod modification protein FlgD [K02389]
Ga0123462_2064: flagellar hook protein FlgE [K02390]
Ga0123462_2108: flagellar basal-body rod protein FlgF/flagellar basal-body rod protein FlgG [K02391]
Ga0123462_2109: flagellar basal-body rod protein FlgG [K02392]
Ga0123462_2111: flagellar L-ring protein precursor FlgH [K02393]
Ga0123462_2112: flagellar P-ring protein precursor FlgI [K02394]
Ga0123462_2113: flagellar protein FlgJ [K02395]
Ga0123462_2116: flagellar hook-associated protein 1 FlgK [K02396]
Ga0123462_2117: flagellar hook-associated protein 3 FlgL [K02397]
Ga0123462_2126: flagellin [K02406]
Ga0123462_2129: flagellin [K02406]
Ga0123462_2124: Flagellar capping protein FliD [K02407]
Ga0123462_2123: flagellar protein FliS [K02422]
Ga0123462_2127: flagellar protein FliS [K02422]
Ga0123462_2065: chemotaxis protein MotA [K02556]
Ga0123462_2093: chemotaxis protein MotA [K02556]
Ga0123462_2066: chemotaxis protein MotB [K02557]
Ga0123462_2067: chemotaxis protein MotB [K02557]
Ga0123462_2094: chemotaxis protein MotB [K02557]
Ga0123462_0096: RNA polymerase, sigma 70 subunit, RpoD [K03086]
Ga0123462_0122: RNA polymerase, sigma 54 subunit, RpoN/SigL [K03092]
Ga0123462_2103: RNA polymerase, sigma 28 subunit, SigD/FliA/WhiG [K02405]

Related pathways:
Bacterial chemotaxis; Bacterial secretion system
